UDP-alpha-D-glucuronate biosynthesis in Clavibacter michiganensis subsp. michiganensis NCPPB 382

Class: Nucleotide-sugar biosynthesis. Proteins placed by automatic annotation (unreviewed entries).

Sub-pathway: UDP-alpha-D-glucuronate from UDP-alpha-D-glucose
Step 1 of 1: UDP-glucose 6-dehydrogenase (EC 1.1.1.22). Genes: udgA (CMM_1429, A5CQX0)
  UDP-alpha-D-glucose + 2 NAD(+) + H2O = UDP-alpha-D-glucuronate + 2 NADH + 3 H(+) [RHEA:23596]
